RIG-I-like receptor signaling pathway - Gekko japonicus (Schlegel's Japanese gecko)
KEGG pathway gja04622
Organism: Gekko japonicus (Schlegel's Japanese gecko) (Eukaryotes > Animals > Reptiles > Squamata)
The steps and any description are KEGG's general ones. This genome's genes are matched to them by orthology.
Class: Organismal Systems > Immune system

Specific families of pattern recognition receptors are responsible for detecting viral pathogens and generating innate immune responses. Non-self RNA appearing in a cell as a result of intracellular viral replication is recognized by a family of cytosolic RNA helicases termed RIG-I-like receptors (RLRs). The RLR proteins include RIG-I, MDA5, and LGP2 and are expressed in both immune and nonimmune cells. Upon recognition of viral nucleic acids, RLRs recruit specific intracellular adaptor proteins to initiate signaling pathways that lead to the synthesis of type I interferon and other inflammatory cytokines, which are important for eliminating viruses.

Interactions and regulation (reference wiring, genes placed by orthology):
* TRIM25/107110010 [TRIM25] activates RIGI by ubiquitination.
* CYLD group (CYLD, 107111706 [CYLD], 107112272 [CYLD], 107121438 [CYLD]) inhibits RIGI.
* RNF125 inhibits RIGI by ubiquitination.
* 107122107 [ISG15] binds RIGI.
* The complex of ATG5 + ATG12 binds RIGI.
* SIKE1 inhibits IKBKE.
* DDX3X binds TBK1.
* PIN1 binds IRF3.
* IRF3 induces expression of 107108155 [IFNA].
* ADAR inhibits RNA.
* DHX58 inhibits RIGI.
* DHX58 activates IFIH1.
* TKFC inhibits IFIH1.
* RNF125 inhibits IFIH1 by ubiquitination.
* TRADD binds TRAF3, TANK and the complex of FADD + RIPK1.
* TRAF3 binds TANK.
* OTUD5 inhibits TRAF3.
* The complex of TANK + AZI2 + TBKBP1 activates 107114301 [IKBKG].
* The complex of IKBKE + TBK1 + 107114301 [IKBKG] activates IRF3 and 107116862 [IRF7] by phosphorylation.
* 107116862 [IRF7] induces expression of 107108155 [IFNA].
* TRAF2/107118266 [TRAF2] activates MAP3K7.
* MAP3K7 indirectly activates NFKB1/RELA and MAPK12 group (MAPK12, MAPK11, MAPK13, 107110975 [P38]).
* NFKB1/RELA induces expression of 107108155 [IFNA], 107114920 [IL8], 107119827 [TNF] and 107123773 [CXCL10].
* FADD activates 107122423 [CASP10].
* 107122423 [CASP10] indirectly activates the complex of CHUK + IKBKB + 107114301 [IKBKG].
* IKBKB phosphorylates NFKBIB/NFKBIA.
* NFKBIB/NFKBIA dissociates from NFKB1/RELA.
* TRAF6 activates MAP3K1.
* MAP3K1 indirectly activates NFKB1/RELA, MAPK9/107114224 [JNK]/107119264 [JNK] and MAPK12 group.

Genes:
* TKFC (107121403): triokinase and FMN cyclase [K00863; EC 2.7.1.28, 2.7.1.29, 4.6.1.15]
* FADD (107118889): FAS-associated death domain protein [K02373]
* NFKB1 (107105754): nuclear factor kappa B subunit 1 [K02580]
* NFKBIB (107122000): NF-kappa-B inhibitor beta [K02581]
* RIPK1 (107123834): receptor interacting serine/threonine kinase 1 [K02861; EC 2.7.11.1]
* 107119827: tumor necrosis factor superfamily, member 2 [K03156]
* TRADD (107106022): TNFRSF1A associated via death domain [K03171]
* TRAF2 (107115164): TNF receptor associated factor 2 [K03173; EC 2.3.2.27]
* 107118266: TNF receptor-associated factor 2-like [K03173; EC 2.3.2.27]
* TRAF3 (107116596): TNF receptor-associated factor 3 [K03174]
* TRAF6 (107116985): TNF receptor associated factor 6 [K03175; EC 2.3.2.27]
* 107122423: caspase-10-like [K04400; EC 3.4.22.63]
* MAP3K1 (107123377): mitogen-activated protein kinase kinase kinase 1 [K04416; EC 2.7.11.25]
* MAP3K7 (107114874): mitogen-activated protein kinase kinase kinase 7 [K04427; EC 2.7.11.25]
* 107114224: mitogen-activated protein kinase 10 [K04440; EC 2.7.11.24]
* 107119264: mitogen-activated protein kinase 8 [K04440; EC 2.7.11.24]
* MAPK9 (107123710): mitogen-activated protein kinase 9 [K04440; EC 2.7.11.24]
* MAPK12 (107110949): mitogen-activated protein kinase 12 [K04441; EC 2.7.11.24]
* MAPK11 (107110955): mitogen-activated protein kinase 11 [K04441; EC 2.7.11.24]
* 107110975: mitogen-activated protein kinase 14 [K04441; EC 2.7.11.24]
* MAPK13 (107119112): mitogen-activated protein kinase 13 [K04441; EC 2.7.11.24]
* CHUK (107117758): conserved helix-loop-helix ubiquitous kinase [K04467; EC 2.7.11.10]
* NFKBIA (107119990): NFKB inhibitor alpha [K04734]
* RELA (107115220): RELA proto-oncogene, NF-kB subunit [K04735]
* TBK1 (107110994): TANK binding kinase 1 [K05410; EC 2.7.11.10]
* IRF3 (107108113): interferon regulatory factor 3 [K05411]
* 107108155: interferon alpha [K05414]
* IKBKB (107107812): inhibitor of nuclear factor kappa B kinase subunit beta [K07209; EC 2.7.11.10]
* 107114301: inhibitor of nuclear factor kappa-B kinase subunit gamma [K07210]
* IKBKE (107115324): inhibitor of nuclear factor kappa B kinase subunit epsilon [K07211; EC 2.7.11.10]
* ATG12 (107114715): autophagy related 12 [K08336]
* ATG5 (107114122): autophagy related 5 [K08339]
* 107111706: ubiquitin carboxyl-terminal hydrolase CYLD-like [K08601; EC 3.4.19.12]
* 107112272: ubiquitin carboxyl-terminal hydrolase CYLD-like [K08601; EC 3.4.19.12]
* 107121438: ubiquitin carboxyl-terminal hydrolase CYLD-like [K08601; EC 3.4.19.12]
* CYLD (107123384): CYLD lysine 63 deubiquitinase [K08601; EC 3.4.19.12]
* 107116862: interferon regulatory factor 7 [K09447]
* PIN1 (107124318): peptidylprolyl cis/trans isomerase, NIMA-interacting 1 [K09578; EC 5.2.1.8]
* 107114920: interleukin 8 [K10030]
* 107110010: E3 ubiquitin/ISG15 ligase TRIM25-like [K10652; EC 2.3.2.27]
* TRIM25 (107124591): tripartite motif containing 25 [K10652; EC 2.3.2.27]
* DDX3X (107116544): DEAD-box helicase 3, X-linked [K11594; EC 5.6.2.7]
* 107122107: ubiquitin cross-reactive protein [K12159]
* RNF125 (107113252): ring finger protein 125 [K12170; EC 2.3.2.27]
* RIGI (107113238): DExD/H-box helicase 58 [K12646; EC 5.6.2.6]
* IFIH1 (107123061): interferon induced with helicase C domain 1 [K12647; EC 5.6.2.6]
* DHX58 (107111854): DExH-box helicase 58 [K12649; EC 5.6.2.6]
* TANK (107126126): TRAF family member associated NFKB activator [K12650]
* AZI2 (107114120): 5-azacytidine-induced protein 2 [K12651]
* TBKBP1 (107111488): TANK-binding kinase 1-binding protein [K12652]
* NLRX1 (107114968): NLR family member X1 [K12653]
* 107107713: stimulator of interferon genes protein [K12654]
* OTUD5 (107116228): OTU deubiquitinase 5 [K12655; EC 3.4.19.12]
* SIKE1 (107109028): suppressor of IKK-epsilon [K12656]
* 107123773: C-X-C motif chemokine 10 [K12671]
* ADAR (107117082): adenosine deaminase, RNA specific [K12968; EC 3.5.4.37]
* ZNFX1 (107108037): NFX1-type zinc finger-containing protein 1 [K27391]
* 107124821: NFX1-type zinc finger-containing protein 1 [K27391]
